Carbohydrate-active enzymes of one genome, by CAZy family (locus or protein name [GenBank protein]).
Glycoside Hydrolases (GH) in 50 proteins; GlycosylTransferases (GT) in 19 proteins; Carbohydrate Esterases (CE) in 6 proteins; Carbohydrate-Binding Modules (CBM) in 10 proteins

GH2
  EUS_06480 [CBK95918.1]
  EUS_18850 [CBK96946.1]
GH3
  EUS_03940 [CBK95705.1]
  EUS_04380 [CBK95748.1]
  EUS_09380 [CBK96155.1]
GH5
  EUS_08060 [CBK96050.1]
  EUS_04280 [CBK95738.1]
  EUS_07010 (fragment) [CBK95964.1]
  EUS_07020 (fragment) [CBK95965.1]
  EUS_07800 [CBK96026.1]
  β-mannanase (EsGH5_8; EUS_11000) [CBK96294.1]
  EUS_16610 [CBK96759.1]
  EUS_17890 [CBK96866.1]
  EUS_28120 [CBK97722.1]
GH5+CBM23
  EUS_25310 [CBK97477.1]
GH13
  EUS_04850 [CBK95784.1]
  EUS_11340 [CBK96321.1]
  EUS_15660 (fragment) [CBK96680.1]
  EUS_22330 [CBK97234.1]
GH23
  EUS_11220 [CBK96310.1]
GH25
  EUS_20750 [CBK97096.1]
GH26
  EUS_07490 [CBK96003.1]
  EUS_14880 [CBK96616.1]
  EUS_02090 [CBK95552.1]
  EUS_12390 [CBK96404.1]
GH27
  EUS_25330 [CBK97479.1]
GH31
  EUS_20290 [CBK97057.1]
GH35
  EUS_13580 [CBK96503.1]
GH36
  EUS_15060 [CBK96631.1]
  EUS_25050 [CBK97458.1]
GH43
  EUS_16630 [CBK96761.1]
  EUS_19530 [CBK97001.1]
GH43+CBM6
  EUS_17870 [CBK96864.1]
  EUS_17880 [CBK96865.1]
GH43+CBM91
  EUS_19520 [CBK97000.1]
  EUS_19770 [CBK97016.1]
GH59
  EUS_13590 [CBK96504.1]
GH74
  EUS_21560 [CBK97166.1]
GH77
  EUS_04780 [CBK95777.1]
  EUS_22510 [CBK97250.1]
GH94
  EUS_19830 [CBK97022.1]
GH95
  EUS_08620 [CBK96097.1]
GH127
  EUS_08720 [CBK96106.1]
GH130
  EUS_08920 [CBK96123.1]
  EUS_01640 [CBK95516.1]
GT2
  EUS_07000 [CBK95963.1]
  EUS_19000 [CBK96960.1]
  EUS_19660 [CBK97009.1]
  EUS_22990 [CBK97287.1]
  EUS_21390 [CBK97152.1]
  EUS_26870 [CBK97619.1]
GT4
  EUS_01310 [CBK95486.1]
  EUS_19710 [CBK97012.1]
  EUS_12930 [CBK96449.1]
  EUS_21410 [CBK97153.1]
GT5
  EUS_04480 [CBK95754.1]
GT28
  EUS_06170 [CBK95893.1]
GT35
  EUS_11400 [CBK96326.1]
  EUS_04790 [CBK95778.1]
  EUS_22340 [CBK97235.1]
GT51
  EUS_22810 [CBK97274.1]
GT111
  EUS_17030 [CBK96794.1]
GT111+GT111
  EUS_16990 [CBK96790.1]
GT119
  EUS_21860 [CBK97192.1]
CE2
  EUS_05060 [CBK95802.1]
  EUS_19070 [CBK96966.1]
CE4
  EUS_01490 [CBK95503.1]
  EUS_21960 [CBK97202.1]
  EUS_19450 [CBK96994.1]
CE20
  EUS_22520 [CBK97251.1]
CBM2+GH5
  EUS_00270 [CBK95395.1]
  EUS_18130 [CBK96886.1]
CBM35+GH26
  EUS_21570 (fragment) [CBK97167.1]
CBM48+GH13
  EUS_05070 [CBK95803.1]
  EUS_04860 [CBK95785.1]

Name of this entry: [Eubacterium] siraeum 70/3.